Organism: Vaccinium macrocarpon
Source: MapMan bin assignment (PLAZA 5.0)

Genes assigned to this bin (2):
- vmacro11227
- vmacro06006

MapMan bin: Redox homeostasis > tocopherol biosynthesis > homogentisate phytyltransferase (VTE2/HPT)
Identifier: 10.6.3
Parent bin: Redox homeostasis > tocopherol biosynthesis
